Carbohydrate metabolism > nucleotide sugar biosynthesis > UDP-D-glucuronic acid biosynthesis > myo-inositol oxidation pathway (MIOP) > myo-inositol oxygenase
Saccharum spontaneum, MapMan bin assignment (PLAZA 5.0)

Identifier: 3.13.3.2.1
Parent bin: Carbohydrate metabolism > nucleotide sugar biosynthesis > UDP-D-glucuronic acid biosynthesis > myo-inositol oxidation pathway (MIOP)

Genes assigned to this bin (4):
Sspon.08G0007290-1A Sspon.08G0007290-2B Sspon.08G0007290-3C Sspon.08G0007290-4D
